# Peptidoglycan biosynthesis - Leclercia sp. W17
KEGG pathway lee00550
Organism: Leclercia sp. W17 (Prokaryotes > Bacteria > Enterobacteria > Leclercia)
The steps and any description are KEGG's general ones. This genome's genes are matched to them by orthology.
Class: Metabolism > Glycan biosynthesis and metabolism

[Reactions]
  UDP-N-acetyl-alpha-D-glucosamine => UDP-N-acetyl-3-(1-carboxyvinyl)-D-glucosamine. Phosphoenolpyruvate + UDP-N-acetyl-alpha-D-glucosamine <=> UDP-N-acetyl-3-(1-carboxyvinyl)-D-glucosamine + Orthophosphate (R00660, EC 2.5.1.7). Catalysed by UDP-N-acetylglucosamine 1-carboxyvinyltransferase: murA (DVA44_02720).
  UDP-N-acetyl-3-(1-carboxyvinyl)-D-glucosamine => UDP-N-acetylmuramate. UDP-N-acetylmuramate + NAD+ <=> UDP-N-acetyl-3-(1-carboxyvinyl)-D-glucosamine + NADH + H+ (R03191, EC 1.3.1.98). Catalysed by UDP-N-acetylmuramate dehydrogenase: DVA44_01085.
  UDP-N-acetylmuramate => UDP-N-acetylmuramoyl-L-alanine. ATP + UDP-N-acetylmuramate + L-Alanine <=> ADP + Orthophosphate + UDP-N-acetylmuramoyl-L-alanine (R03193, EC 6.3.2.8). Catalysed by UDP-N-acetylmuramate--alanine ligase: DVA44_20150.
  UDP-N-acetylmuramoyl-L-alanine => UDP-N-acetylmuramoyl-L-alanyl-D-glutamate. ATP + UDP-N-acetylmuramoyl-L-alanine + D-Glutamate <=> ADP + Orthophosphate + UDP-N-acetylmuramoyl-L-alanyl-D-glutamate (R02783, EC 6.3.2.9). Catalysed by UDP-N-acetylmuramoylalanine--D-glutamate ligase: DVA44_20165.
  UDP-N-acetylmuramoyl-L-alanyl-gamma-D-glutamyl-L-lysine + D-Alanyl-D-alanine => UDPMurNAc(oyl-L-Ala-D-gamma-Glu-L-Lys-D-Ala-D-Ala). ATP + UDP-N-acetylmuramoyl-L-alanyl-gamma-D-glutamyl-L-lysine + D-Alanyl-D-alanine <=> ADP + Orthophosphate + UDPMurNAc(oyl-L-Ala-D-gamma-Glu-L-Lys-D-Ala-D-Ala) (R04573, EC 6.3.2.10). Catalysed by UDP-N-acetylmuramoyl-tripeptide--D-alanyl-D-alanine ligase: DVA44_20175.
  UDPMurNAc(oyl-L-Ala-D-gamma-Glu-L-Lys-D-Ala-D-Ala) + di-trans,poly-cis-Undecaprenyl phosphate => MurAc(oyl-L-Ala-D-gamma-Glu-L-Lys-D-Ala-D-Ala)-diphospho-undecaprenol. UDPMurNAc(oyl-L-Ala-D-gamma-Glu-L-Lys-D-Ala-D-Ala) + di-trans,poly-cis-Undecaprenyl phosphate <=> UMP + MurAc(oyl-L-Ala-D-gamma-Glu-L-Lys-D-Ala-D-Ala)-diphospho-undecaprenol (R05629, EC 2.7.8.13). Catalysed by phospho-N-acetylmuramoyl-pentapeptide-transferase: DVA44_20170.
  MurAc(oyl-L-Ala-D-gamma-Glu-L-Lys-D-Ala-D-Ala)-diphospho-undecaprenol => Undecaprenyl-diphospho-N-acetylmuramoyl-(N-acetylglucosamine)-L-alanyl-gamma-D-glutamyl-L-lysyl-D-alanyl-D-alanine. MurAc(oyl-L-Ala-D-gamma-Glu-L-Lys-D-Ala-D-Ala)-diphospho-undecaprenol + UDP-N-acetyl-alpha-D-glucosamine <=> Undecaprenyl-diphospho-N-acetylmuramoyl-(N-acetylglucosamine)-L-alanyl-gamma-D-glutamyl-L-lysyl-D-alanyl-D-alanine + UDP (R05662, EC 2.4.1.227). Catalysed by UDP-N-acetylglucosamine--N-acetylmuramyl-(pentapeptide) pyrophosphoryl-undecaprenol N-acetylglucosamine transferase: murG (DVA44_20155).
  UDP-N-acetylmuramoyl-L-alanyl-D-glutamate => UDP-N-acetylmuramoyl-L-alanyl-gamma-D-glutamyl-meso-2,6-diaminopimelate. ATP + UDP-N-acetylmuramoyl-L-alanyl-D-glutamate + meso-2,6-Diaminoheptanedioate <=> ADP + Orthophosphate + UDP-N-acetylmuramoyl-L-alanyl-gamma-D-glutamyl-meso-2,6-diaminopimelate (R02788, EC 6.3.2.13). Catalysed by UDP-N-acetylmuramoyl-L-alanyl-D-glutamate--2,6-diaminopimelate ligase: DVA44_20180.
  UDP-N-acetylmuramoyl-L-alanyl-gamma-D-glutamyl-meso-2,6-diaminopimelate + D-Alanyl-D-alanine => UDP-N-acetylmuramoyl-L-alanyl-D-glutamyl-6-carboxy-L-lysyl-D-alanyl-D-alanine. ATP + UDP-N-acetylmuramoyl-L-alanyl-gamma-D-glutamyl-meso-2,6-diaminopimelate + D-Alanyl-D-alanine <=> ADP + Orthophosphate + UDP-N-acetylmuramoyl-L-alanyl-D-glutamyl-6-carboxy-L-lysyl-D-alanyl-D-alanine (R04617, EC 6.3.2.10). Catalysed by UDP-N-acetylmuramoyl-tripeptide--D-alanyl-D-alanine ligase: DVA44_20175.
  UDP-N-acetylmuramoyl-L-alanyl-D-glutamyl-6-carboxy-L-lysyl-D-alanyl-D-alanine + di-trans,poly-cis-Undecaprenyl phosphate => Undecaprenyl-diphospho-N-acetylmuramoyl-L-alanyl-D-glutamyl-meso-2,6-diaminopimeloyl-D-alanyl-D-alanine. UDP-N-acetylmuramoyl-L-alanyl-D-glutamyl-6-carboxy-L-lysyl-D-alanyl-D-alanine + di-trans,poly-cis-Undecaprenyl phosphate <=> UMP + Undecaprenyl-diphospho-N-acetylmuramoyl-L-alanyl-D-glutamyl-meso-2,6-diaminopimeloyl-D-alanyl-D-alanine (R05630, EC 2.7.8.13). Catalysed by phospho-N-acetylmuramoyl-pentapeptide-transferase: DVA44_20170.
  Undecaprenyl-diphospho-N-acetylmuramoyl-L-alanyl-D-glutamyl-meso-2,6-diaminopimeloyl-D-alanyl-D-alanine => Undecaprenyl-diphospho-N-acetylmuramoyl-(N-acetylglucosamine)-L-alanyl-D-glutamyl-meso-2,6-diaminopimeloyl-D-alanyl-D-alanine. Undecaprenyl-diphospho-N-acetylmuramoyl-L-alanyl-D-glutamyl-meso-2,6-diaminopimeloyl-D-alanyl-D-alanine + UDP-N-acetyl-alpha-D-glucosamine <=> Undecaprenyl-diphospho-N-acetylmuramoyl-(N-acetylglucosamine)-L-alanyl-D-glutamyl-meso-2,6-diaminopimeloyl-D-alanyl-D-alanine + UDP (R05032, EC 2.4.1.227). Catalysed by UDP-N-acetylglucosamine--N-acetylmuramyl-(pentapeptide) pyrophosphoryl-undecaprenol N-acetylglucosamine transferase: murG.
  UDP-N-acetyl-3-(1-carboxyvinyl)-D-glucosamine => UDP-N-acetylmuramate. UDP-N-acetylmuramate + NADP+ <=> UDP-N-acetyl-3-(1-carboxyvinyl)-D-glucosamine + NADPH + H+ (R03192, EC 1.3.1.98). Catalysed by UDP-N-acetylmuramate dehydrogenase: DVA44_01085.
  D-Alanine <=> D-Alanyl-D-alanine. ATP + 2 D-Alanine <=> ADP + Orthophosphate + D-Alanyl-D-alanine (R01150, EC 6.3.2.4). Catalysed by D-alanine-D-alanine ligase: DVA44_18915, DVA44_20145.
  trans,trans-Farnesyl diphosphate => di-trans,poly-cis-Undecaprenyl diphosphate. trans,trans-Farnesyl diphosphate + 8 Isopentenyl diphosphate <=> di-trans,poly-cis-Undecaprenyl diphosphate + 8 Diphosphate (R06447, EC 2.5.1.31). Catalysed by undecaprenyl diphosphate synthase: DVA44_19765.
  di-trans,poly-cis-Undecaprenyl diphosphate => di-trans,poly-cis-Undecaprenyl phosphate. di-trans,poly-cis-Undecaprenyl diphosphate + H2O <=> di-trans,poly-cis-Undecaprenyl phosphate + Orthophosphate (R05627, EC 3.6.1.27). Catalysed by undecaprenyl-diphosphatase: DVA44_03430; undecaprenyl-diphosphatase: DVA44_16495.

[Other genes on the map]
  DVA44_02630: monofunctional biosynthetic peptidoglycan transglycosylase [K03814; EC 2.4.99.28]
  DVA44_01735: carboxypeptidase/penicillin-binding protein 1A [K05366; EC 2.4.99.28, 3.4.16.4]
  DVA44_19885: bifunctional glycosyl transferase/transpeptidase [K05365; EC 2.4.99.28, 3.4.16.4]
  DVA44_06095: penicillin-binding protein 1C [K05367; EC 2.4.99.28]
  DVA44_20160: cell division protein FtsW [K03588; EC 2.4.99.28]
  DVA44_17540: rod shape-determining protein RodA [K05837; EC 2.4.99.28]
  DVA44_17535: penicillin-binding protein 2 [K05515; EC 3.4.16.4]
  DVA44_09390: peptidoglycan glycosyltransferase FtsI [K03587; EC 3.4.16.4]
  DVA44_20185: peptidoglycan glycosyltransferase FtsI [K03587; EC 3.4.16.4]
  DVA44_08075: serine-type D-Ala-D-Ala carboxypeptidase DacD [K07258; EC 3.4.16.4]
  DVA44_16505: serine-type D-Ala-D-Ala carboxypeptidase [K07258; EC 3.4.16.4]
  DVA44_17550: serine-type D-Ala-D-Ala carboxypeptidase [K07258; EC 3.4.16.4]
  DVA44_02765: serine-type D-Ala-D-Ala carboxypeptidase [K07259; EC 3.4.16.4, 3.4.21.-]
